EMBL GEMs Desulfuromonas acetexigens: Central Metabolism
Organism: Desulfuromonas acetexigens
5 reactions and 10 genes.
The model file names no subsystems; reactions are grouped by the subsystem or pathway that their identifiers have in BiGG, VMH, KEGG or MetaCyc, so a group may be only a fragment of its pathway.

- Menaquinone 8 [cytosol] + Succinate [cytosol] + 2 H+ [periplasm] -> Fumarate [cytosol] + 2 H+ [cytosol] + Menaquinol 8 [cytosol]. Fumarate reductase / succinate dehydrogenase (irreversible) (periplasmic, membrane potential dissipating), encoded by WP_092053620.1 and WP_092053622.1 and WP_092053624.1.
- H+ + NADPH + Succinic semialdehyde <-> Gamma-hydroxybutyrate + NADP+ in the cytosol. Gamma-hydroxybutyrate dehydrogenase (NADPH) (EC 1.1.1.-, 1.1.1.), encoded by WP_092054701.1.
- 2-Oxoglutarate + CoA + Ferredoxin (oxidized form 4:2) -> CO2 + H+ + Succinyl-CoA + Ferredoxin (reduced form 4:2) in the cytosol. 2-ketoglutarate ferredoxin oxidoreductase, encoded by WP_092053665.1 and WP_092053668.1 and WP_092053669.1 and WP_092053672.1.
- CoA + Pyruvate + Ferredoxin (oxidized form 4:2) -> Acetyl-CoA + CO2 + H+ + Ferredoxin (reduced form 4:2) in the cytosol. Pyruvate synthase, encoded by WP_092058230.1.
- ATP + Phosphate + Pyruvate -> AMP + H+ + Phosphoenolpyruvate + Diphosphate in the cytosol. Pyruvate,phosphate dikinase. (EC 2.7.9.1), encoded by WP_092054686.1.